Methionine biosynthesis in Pseudoclostridium thermosuccinogenes DSM 5807

Genome GCF_002896855.1 (Clostridia); 7 of 10 orthologous groups present.

- ThrA, Homoserine dehydrogenase (COG0460; EC 1.1.1.3): CDO33_RS10875 (WP_103080026.1, 427 aa), CDO33_RS16405 (WP_103079720.1, 419 aa)
- MetA, Homoserine O-succinyltransferase (COG1897; EC 2.3.1.46): CDO33_RS16155 (WP_103079677.1, 305 aa)
- MetC, Cystathionine gamma-synthase (COG0626; EC 2.5.1.48): CDO33_RS03475 (WP_103080795.1, 377 aa)
- MET17, O-acetylhomoserine sulfhydrylase (COG2873; EC 2.5.1.49): CDO33_RS16335 (WP_103079708.1, 431 aa)
- MetH1, Methionine synthase I (cobalamin-dependent), methyltransferase domain (COG0646; EC 2.1.1.13): CDO33_RS09165 (WP_242973878.1, 440 aa)
- MetH2, Methionine synthase I, cobalamin-binding domain (COG1410; EC 2.1.1.13): CDO33_RS19030 (WP_103080501.1, 266 aa)
- MetK, S-adenosylmethionine synthetase (COG0192; EC 2.5.1.6): CDO33_RS00605 (WP_103080389.1, 397 aa)
Not found in this genome: MET2 (COG2021), MetE (COG0620), MetK2 (COG1812)
